A KEGG organism pathway
Organism: Peribacillus frigoritolerans (Prokaryotes > Bacteria > Bacilli > Peribacillus)
Projected from a reference pathway through KEGG orthologs, so not all of it need apply to this organism.

[Genes]
- L8956_14565: Ku protein [K10979]
- L8956_14570: DNA ligase

The pathway described above: Non-homologous end-joining - Peribacillus frigoritolerans
KEGG pathway pfri03450
Class: Genetic Information Processing > Replication and repair
